Organism: Boechera stricta
Source: PlantRegMap
Method: promoter scan with the factor's binding motif, no further support

Genes with the motif in their promoter (526):
Bostr.0556s0577, Bostr.2902s0169, Bostr.19424s0008, Bostr.20505s0017, Bostr.7867s0783, Bostr.0556s0032, Bostr.26326s0136, Bostr.18473s0337, Bostr.25993s0422, Bostr.18351s0336, Bostr.29827s0293, Bostr.10273s0051, Bostr.10273s0050, Bostr.7867s0300, Bostr.13671s0015, Bostr.23794s0210, Bostr.2199s0034, Bostr.19424s0841, Bostr.13129s0135, Bostr.29246s0029, Bostr.20903s0211, Bostr.19424s0085, Bostr.23794s0278, Bostr.13671s0215, Bostr.22157s0178,
Bostr.22252s0058, Bostr.25993s0189, Bostr.10199s0127, Bostr.7128s0164, Bostr.23794s0375, Bostr.11793s0063, Bostr.12659s0168, Bostr.22687s0001, Bostr.19424s0575, Bostr.19046s0096, Bostr.3640s0163, Bostr.27991s0205, Bostr.14419s0057, Bostr.23794s0149, Bostr.3359s0049, Bostr.23794s0263, Bostr.12645s0005, Bostr.6192s0013, Bostr.2021s0007, Bostr.14547s0015, Bostr.0568s0302, Bostr.25219s0538, Bostr.0568s0511, Bostr.7867s0620, Bostr.27991s0044,
Bostr.25993s0136, Bostr.20129s0394, Bostr.8169s0011, Bostr.10040s0205, Bostr.7128s0491, Bostr.7200s0189, Bostr.23794s0787, Bostr.30057s0095, Bostr.1460s0095, Bostr.27991s0159, Bostr.26326s0066, Bostr.6192s0010, Bostr.26959s0338, Bostr.7200s0188, Bostr.7128s0058, Bostr.7128s0388, Bostr.12659s0198, Bostr.16335s0056, Bostr.0568s0129, Bostr.4824s0062, Bostr.19427s0028, Bostr.10040s0117, Bostr.10273s0383, Bostr.8111s0006, Bostr.19046s0095,
Bostr.7867s1605, Bostr.6864s0241, Bostr.17584s0003, Bostr.20505s0166, Bostr.5763s0061, Bostr.1040s0004, Bostr.26527s0185, Bostr.0597s0154, Bostr.28625s0037, Bostr.7128s0581, Bostr.24513s0090, Bostr.7867s1421, Bostr.18473s0024, Bostr.10040s0315, Bostr.7867s1581, Bostr.16335s0014, Bostr.26959s0015, Bostr.13158s0036, Bostr.20129s0107, Bostr.0556s0323, Bostr.0597s0090, Bostr.6864s0076, Bostr.0568s0125, Bostr.19424s1059, Bostr.13129s0040,
Bostr.26833s0862, Bostr.26675s0346, Bostr.15697s0371, Bostr.18351s0394, Bostr.7128s0054, Bostr.11793s0092, Bostr.23794s0761, Bostr.7365s0019, Bostr.26527s0011, Bostr.7867s0177, Bostr.28625s0004, Bostr.19424s0471, Bostr.7867s0770, Bostr.6864s0085, Bostr.15654s0096, Bostr.15697s0263, Bostr.23794s0312, Bostr.14547s0004, Bostr.26833s0529, Bostr.18351s0415, Bostr.12659s0197, Bostr.7128s0641, Bostr.10064s0016, Bostr.5763s0012, Bostr.26959s0408,
Bostr.7903s0005, Bostr.0556s0343, Bostr.26675s0054, Bostr.2983s0148, Bostr.12659s0182, Bostr.19424s0466, Bostr.26833s0105, Bostr.25463s0422, Bostr.19412s0005, Bostr.0568s0124, Bostr.15774s0060, Bostr.28625s0186, Bostr.18351s0314, Bostr.20129s0193, Bostr.24513s0076, Bostr.12659s0017, Bostr.15654s0085, Bostr.7867s0704, Bostr.17584s0020, Bostr.3640s0123, Bostr.3288s0105, Bostr.6864s0026, Bostr.3288s0093, Bostr.6251s0003, Bostr.1040s0003,
Bostr.10273s0380, Bostr.25993s0277, Bostr.2983s0146, Bostr.29981s0001, Bostr.20903s0029, Bostr.19983s0002, Bostr.0568s0314, Bostr.25219s0050, Bostr.25542s0100, Bostr.9345s0055, Bostr.20129s0021, Bostr.26959s0320, Bostr.0556s0685, Bostr.12659s0049, Bostr.25219s0164, Bostr.23794s0482, Bostr.7128s0540, Bostr.22252s0069, Bostr.12659s0338, Bostr.7903s0006, Bostr.13671s0136, Bostr.24513s0091, Bostr.24513s0080, Bostr.10040s0235, Bostr.29223s0119,
Bostr.25993s0190, Bostr.7903s0167, Bostr.25993s0060, Bostr.30275s0354, Bostr.24513s0124, Bostr.0697s0096, Bostr.25993s0029, Bostr.26833s0306, Bostr.12659s0105, Bostr.25542s0123, Bostr.30057s0080, Bostr.29268s0006, Bostr.5325s0038, Bostr.4824s0059, Bostr.2983s0224, Bostr.7200s0008, Bostr.25993s0164, Bostr.25849s0016, Bostr.18473s0383, Bostr.9345s0065, Bostr.2570s0016, Bostr.27895s0004, Bostr.7867s0920, Bostr.7867s0373, Bostr.14881s0009,
Bostr.19424s0959, Bostr.14547s0020, Bostr.20903s0061, Bostr.26959s0392, Bostr.23794s0734, Bostr.0556s0389, Bostr.7128s0091, Bostr.28243s0035, Bostr.20505s0157, Bostr.12302s0165, Bostr.29827s0203, Bostr.25219s0159, Bostr.22157s0014, Bostr.5763s0002, Bostr.20505s0182, Bostr.3148s0093, Bostr.27895s0057, Bostr.6251s0045, Bostr.13129s0136, Bostr.28625s0019, Bostr.7200s0066, Bostr.26570s0001, Bostr.2128s0068, Bostr.1460s0161, Bostr.7128s0595,
Bostr.26833s0872, Bostr.26833s0549, Bostr.3640s0038, Bostr.22157s0093, Bostr.15774s0259, Bostr.26675s0347, Bostr.20505s0193, Bostr.20129s0430, Bostr.7867s0143, Bostr.5325s0135, Bostr.0556s0209, Bostr.20903s0101, Bostr.15697s0305, Bostr.19416s0004, Bostr.10273s0134, Bostr.5325s0039, Bostr.28794s0010, Bostr.13404s0057, Bostr.0556s0408, Bostr.18351s0239, Bostr.26675s0284, Bostr.7128s0553, Bostr.13129s0277, Bostr.20129s0191, Bostr.1774s0027,
Bostr.12659s0302, Bostr.7305s0009, Bostr.1166s0002, Bostr.7867s1100, Bostr.0597s0119, Bostr.25993s0008, Bostr.8819s0064, Bostr.7867s0196, Bostr.7867s0298, Bostr.29827s0081, Bostr.7128s0144, Bostr.18473s0334, Bostr.15774s0290, Bostr.15697s0294, Bostr.7903s0175, Bostr.7365s0011, Bostr.7128s0708, Bostr.26326s0060, Bostr.18351s0387, Bostr.3640s0039, Bostr.0697s0002, Bostr.2392s0058, Bostr.7200s0064, Bostr.5325s0002, Bostr.6864s0293,
Bostr.15697s0063, Bostr.5325s0091, Bostr.13158s0229, Bostr.25993s0447, Bostr.22495s0006, Bostr.3751s0031, Bostr.18351s0255, Bostr.5763s0004, Bostr.7903s0111, Bostr.4824s0046, Bostr.25375s0027, Bostr.12659s0080, Bostr.2570s0158, Bostr.26833s0104, Bostr.27991s0201, Bostr.19424s0559, Bostr.7867s1415, Bostr.7200s0010, Bostr.3288s0088, Bostr.19424s0374, Bostr.13671s0150, Bostr.15697s0174, Bostr.12659s0078, Bostr.0556s0456, Bostr.26833s0217,
Bostr.10040s0098, Bostr.3148s0230, Bostr.27991s0198, Bostr.28243s0041, Bostr.6864s0160, Bostr.18308s0001, Bostr.25463s0044, Bostr.2570s0266, Bostr.7128s0416, Bostr.30275s0095, Bostr.28625s0268, Bostr.12659s0079, Bostr.20903s0062, Bostr.27991s0222, Bostr.7128s0594, Bostr.28625s0074, Bostr.0556s0597, Bostr.19046s0080, Bostr.15774s0126, Bostr.26326s0026, Bostr.29514s0033, Bostr.18351s0442, Bostr.28625s0310, Bostr.15774s0295, Bostr.7128s0574,
Bostr.22252s0272, Bostr.28625s0003, Bostr.25993s0306, Bostr.13671s0452, Bostr.15697s0257, Bostr.25993s0496, Bostr.3148s0026, Bostr.18473s0056, Bostr.26959s0033, Bostr.13158s0084, Bostr.5325s0037, Bostr.15774s0279, Bostr.13129s0237, Bostr.15697s0446, Bostr.3359s0035, Bostr.13129s0476, Bostr.6864s0185, Bostr.10040s0019, Bostr.3148s0274, Bostr.3148s0199, Bostr.13158s0335, Bostr.7867s0072, Bostr.10273s0468, Bostr.18351s0275, Bostr.0697s0018,
Bostr.3288s0153, Bostr.7200s0129, Bostr.1040s0032, Bostr.29223s0088, Bostr.25993s0392, Bostr.13129s0047, Bostr.20129s0174, Bostr.26959s0152, Bostr.26326s0155, Bostr.22157s0162, Bostr.12659s0006, Bostr.7200s0065, Bostr.0568s0026, Bostr.26675s0407, Bostr.19424s0554, Bostr.2199s0021, Bostr.29827s0091, Bostr.28830s0002, Bostr.3359s0182, Bostr.26833s0871, Bostr.24976s0001, Bostr.0556s0705, Bostr.25993s0206, Bostr.7903s0162, Bostr.19424s1154,
Bostr.26833s0252, Bostr.2128s0155, Bostr.0124s0012, Bostr.18351s0162, Bostr.25463s0036, Bostr.10273s0248, Bostr.2128s0085, Bostr.0568s0480, Bostr.13671s0164, Bostr.29044s0041, Bostr.7867s0006, Bostr.27991s0196, Bostr.25219s0165, Bostr.7128s0473, Bostr.25219s0295, Bostr.7867s0639, Bostr.3288s0114, Bostr.19427s0063, Bostr.3148s0151, Bostr.0597s0202, Bostr.5325s0064, Bostr.20129s0170, Bostr.20129s0196, Bostr.13129s0061, Bostr.0556s0304,
Bostr.7200s0049, Bostr.19424s0561, Bostr.7128s0535, Bostr.6251s0076, Bostr.15654s0041, Bostr.20129s0467, Bostr.13671s0121, Bostr.16335s0064, Bostr.22157s0068, Bostr.7903s0168, Bostr.22252s0174, Bostr.7903s0116, Bostr.3359s0147, Bostr.22157s0008, Bostr.13158s0033, Bostr.12659s0014, Bostr.10199s0088, Bostr.10064s0017, Bostr.6864s0138, Bostr.7867s1572, Bostr.25993s0152, Bostr.27895s0080, Bostr.15774s0280, Bostr.23794s0735, Bostr.10089s0003,
Bostr.5763s0003, Bostr.13129s0201, Bostr.2570s0064, Bostr.25993s0608, Bostr.19424s0973, Bostr.18473s0336, Bostr.22157s0109, Bostr.25993s0552, Bostr.15697s0231, Bostr.25463s0291, Bostr.19424s0856, Bostr.10040s0280, Bostr.28625s0256, Bostr.9741s0004, Bostr.25463s0226, Bostr.17584s0005, Bostr.7867s0520, Bostr.19424s0246, Bostr.23794s0688, Bostr.26527s0007, Bostr.22252s0123, Bostr.0568s0176, Bostr.0568s0332, Bostr.13129s0159, Bostr.2902s0272,
Bostr.5022s0106, Bostr.13129s0276, Bostr.6251s0002, Bostr.20129s0168, Bostr.3640s0016, Bostr.1040s0034, Bostr.7867s0301, Bostr.15697s0175, Bostr.7200s0035, Bostr.25993s0058, Bostr.2902s0195, Bostr.2128s0172, Bostr.23954s0002, Bostr.29827s0269, Bostr.13158s0154, Bostr.22157s0091, Bostr.25219s0403, Bostr.2570s0231, Bostr.3288s0023, Bostr.25463s0146, Bostr.24399s0007, Bostr.19424s0231, Bostr.2902s0219, Bostr.2570s0063, Bostr.0124s0182,
Bostr.13129s0427, Bostr.25219s0160, Bostr.20903s0028, Bostr.9345s0054, Bostr.13175s0006, Bostr.28625s0018, Bostr.25219s0357, Bostr.12659s0394, Bostr.25219s0230, Bostr.25993s0314, Bostr.2902s0296, Bostr.26959s0316, Bostr.27991s0131, Bostr.26833s0294, Bostr.0556s0706, Bostr.18351s0386, Bostr.7867s0630, Bostr.27991s0202, Bostr.11793s0101, Bostr.16836s0001, Bostr.18351s0066, Bostr.19424s1156, Bostr.7200s0074, Bostr.7867s0809, Bostr.7128s0056,
Bostr.23794s0764, Bostr.22157s0168, Bostr.30275s0083, Bostr.0556s0459, Bostr.28625s0278, Bostr.18473s0253, Bostr.6251s0097, Bostr.1724s0001, Bostr.28625s0255, Bostr.30275s0075, Bostr.7128s0053, Bostr.26833s0585, Bostr.9600s0020, Bostr.6279s0001, Bostr.7867s0535, Bostr.5763s0068, Bostr.25542s0109, Bostr.20903s0081, Bostr.27895s0045, Bostr.13129s0323, Bostr.0556s0478, Bostr.19424s0283, Bostr.23794s0867, Bostr.10273s0067, Bostr.19427s0062,
Bostr.9758s0001

Regulon: Bostr.7867s0254 targets
